A KEGG organism pathway
Organism: Hymenobacter latericius (Prokaryotes > Bacteria > Bacteroidota > Hymenobacter)
Genes are placed on KEGG's reference pathway by orthology. The organism may not use every step.
Only part of this genome's gene assignments is listed here.

## Reactions
3-Hydroxy-L-kynurenine => 3-Hydroxyanthranilate. 3-Hydroxy-L-kynurenine + H2O <=> 3-Hydroxyanthranilate + L-Alanine (R02668, EC 3.7.1.3). Catalysed by kynureninase: kynU (OIS50_15870).
3-Hydroxyanthranilate => Cinnavalininate. 2 3-Hydroxyanthranilate + 4 Oxygen <=> Cinnavalininate + 2 Superoxide + 2 Hydrogen peroxide + 2 H+ (R02670, EC 1.11.1.6). Catalysed by catalase: OIS50_14110.
Indole-3-acetaldehyde => Indole-3-acetate. Indole-3-acetaldehyde + NAD+ + H2O <=> Indole-3-acetate + NADH + H+ (R02678, EC 1.2.1.3). Catalysed by aldehyde dehydrogenase (NAD+): OIS50_12885.
L-Formylkynurenine => Formylanthranilate. L-Formylkynurenine + H2O <=> Formylanthranilate + L-Alanine (R03936, EC 3.7.1.3). Catalysed by kynureninase: kynU.
L-Kynurenine => Anthranilate. L-Kynurenine + H2O <=> Anthranilate + L-Alanine (R00987, EC 3.7.1.3). Catalysed by kynureninase: kynU.
2-Oxoadipate => Glutaryl-CoA. 2-Oxoadipate + CoA + NAD+ <=> Glutaryl-CoA + CO2 + NADH + H+ (R01933, EC 1.2.1.-). Catalysed by dihydrolipoyl dehydrogenase: lpdA (OIS50_09140), lpdA (OIS50_13010).
5-Hydroxyindoleacetaldehyde => 5-Hydroxyindoleacetate. 5-Hydroxyindoleacetaldehyde + NAD+ + H2O <=> 5-Hydroxyindoleacetate + H+ + NADH (R04903, EC 1.2.1.3). Catalysed by aldehyde dehydrogenase (NAD+): OIS50_12885.

This pathway is Tryptophan metabolism - Hymenobacter latericius.
KEGG pathway hyq00380
Class: Metabolism > Amino acid metabolism
